Organism: Arabidopsis thaliana
Source: MapMan bin assignment (MapMan store resource 532)

Small subunit NRPC15 (1):
- AT5G49530 (SIN-like family protein)

Large subunit NRPC14 (2):
AT5G09380, AT4G25180

MapMan bin: RNA biosynthesis > RNA polymerase III-dependent transcription > TFIIIf transcription factor heterodimer
Identifier: 15.4.6
Parent bin: RNA biosynthesis > RNA polymerase III-dependent transcription
Child terms with annotated genes: RNA biosynthesis > RNA polymerase III-dependent transcription > TFIIIf transcription factor heterodimer > small subunit NRPC15 (1); RNA biosynthesis > RNA polymerase III-dependent transcription > TFIIIf transcription factor heterodimer > large subunit NRPC14 (2)
